# Cytoskeleton organisation > plastid movement > WEB1-PMI2 actin filament reorganisation complex > component PMI2

Organism: Pisum sativum
Source: MapMan bin assignment (PLAZA 5.0)

Genes assigned to this bin (1):
- Psat3g097720

Identifier: 20.5.7.2
Parent bin: Cytoskeleton organisation > plastid movement > WEB1-PMI2 actin filament reorganisation complex
